Thiamine biosynthesis in Ferrigenium kumadai An22

Genome GCF_018324385.1 (Betaproteobacteria); 6 of 11 orthologous groups present.

- ThiC, 4-amino-2-methyl-5-hydroxymethylpyrimidine (HMP) synthase ThiC (COG0422; EC 4.1.99.17): FGKAn22_RS12140 (WP_212785895.1, 623 aa)
  5-amino-1-(5-phospho-beta-D-ribosyl)imidazole + S-adenosyl-L-methionine = 4-amino-2-methyl-5-(phosphooxymethyl)pyrimidine + CO + 5'-deoxyadenosine + formate + L-methionine + 3 H(+)
- ThiD, Hydroxymethylpyrimidine/phosphomethylpyrimidine kinase (COG0351; EC 2.7.1.49;EC 2.7.4.7): FGKAn22_RS00545 (WP_212786060.1, 277 aa)
  4-amino-5-hydroxymethyl-2-methylpyrimidine + ATP = 4-amino-2-methyl-5-(phosphooxymethyl)pyrimidine + ADP + H(+); 4-amino-2-methyl-5-(phosphooxymethyl)pyrimidine + ATP = 4-amino-2-methyl-5-(diphosphooxymethyl)pyrimidine + ADP
- ThiS, Sulfur carrier protein ThiS (COG2104): FGKAn22_RS10630 (WP_212785615.1, 67 aa)
- ThiE, Thiamine monophosphate synthase (COG0352; EC 2.5.1.3): FGKAn22_RS00550 (WP_212786061.1, 209 aa), FGKAn22_RS11090 (WP_212785695.1, 312 aa)
  (1) 2-[(2R,5Z)-2-carboxy-4-methylthiazol-5(2H)-ylidene]ethyl phosphate + 4-amino-2-methyl-5-(diphosphooxymethyl)pyrimidine + 2 H(+) = thiamine phosphate + CO2 + diphosphate. (2) 2-(2-carboxy-4-methylthiazol-5-yl)ethyl phosphate + 4-amino-2-methyl-5-(diphosphooxymethyl)pyrimidine + 2 H(+) = thiamine phosphate + CO2 + diphosphate. (3) 4-methyl-5-(2-phosphooxyethyl)-thiazole + 4-amino-2-methyl-5-(diphosphooxymethyl)pyrimidine + H(+) = thiamine phosphate + diphosphate
- ThiG, Thiazole synthase ThiGH, ThiG subunit (COG2022; EC 2.8.1.10): FGKAn22_RS10635 (WP_212785616.1, 264 aa)
  [ThiS sulfur-carrier protein]-C-terminal-Gly-aminoethanethioate + 2-iminoacetate + 1-deoxy-D-xylulose 5-phosphate = [ThiS sulfur-carrier protein]-C-terminal Gly-Gly + 2-[(2R,5Z)-2-carboxy-4-methylthiazol-5(2H)-ylidene]ethyl phosphate + 2 H2O + H(+)
- ThiL, Thiamine monophosphate kinase (COG0611; EC 2.7.4.16): FGKAn22_RS09810 (WP_212785464.1, 313 aa)
  thiamine phosphate + ATP = thiamine diphosphate + ADP
Not found in this genome: ThiI (COG0301), ThiH (COG1060), ThiM (COG2145), ThiN (COG1564), ThiR (COG1992)
